One subsystem of EMBL GEMs Rickettsia prowazekii str Madrid E, a genome-scale metabolic model of Rickettsia prowazekii str Madrid E: 16 reactions and 2 genes.
The model file names no subsystems; reactions are grouped by the subsystem or pathway that their identifiers have in BiGG, VMH, KEGG or MetaCyc, so a group may be only a fragment of its pathway.

1. 3 Hydroxyacyl ACPCoA Transacylase
   (R)-3-Hydroxytetradecanoyl-[acyl-carrier protein] + CoA <=> Acyl carrier protein + (R)-3-hydroxytetradecanoyl-coa  (cytosol)

2. PHAPC140
   (R)-3-hydroxytetradecanoyl-coa + Medium-chain length Polyhydroxyalkanoate growing. => CoA + C14:0-Medium-chain length Polyhydroxyalkanoate.  (cytosol)
   Genes: NP_221169.1

3. DPHAPC140
   CoA + C14:0-Medium-chain length Polyhydroxyalkanoate. => (R)-3-hydroxytetradecanoyl-coa + Medium-chain length Polyhydroxyalkanoate growing.  (cytosol)

4. 3R  3 Hydroxyacyl CoANADP oxidoreductase, EC 1.1.1.36
   3-Oxotetradecanoyl-CoA + H+ + NADPH <=> NADP+ + (R)-3-hydroxytetradecanoyl-coa  (cytosol)
   Genes: NP_220429.1

5. PHAPC100
   (R)-Hydroxydecanoyl-CoA + Medium-chain length Polyhydroxyalkanoate growing. => CoA + C10:0-Medium-chain length Polyhydroxyalkanoate.  (cytosol)
   Genes: NP_221169.1

6. DPHAPC100
   CoA + C10:0-Medium-chain length Polyhydroxyalkanoate. => (R)-Hydroxydecanoyl-CoA + Medium-chain length Polyhydroxyalkanoate growing.  (cytosol)

7. PHAPC120
   (R)-3-Hydroxydodecanoyl-CoA + Medium-chain length Polyhydroxyalkanoate growing. => CoA + C12:0-Medium-chain length Polyhydroxyalkanoate.  (cytosol)
   Genes: NP_221169.1

8. DPHAPC120
   CoA + C12:0-Medium-chain length Polyhydroxyalkanoate. => (R)-3-Hydroxydodecanoyl-CoA + Medium-chain length Polyhydroxyalkanoate growing.  (cytosol)

9. PHAPC121
   (R)-Hydroxydodecanoyl-5-en-CoA + Medium-chain length Polyhydroxyalkanoate growing. => CoA + C12:1-Medium-chain length Polyhydroxyalkanoate.  (cytosol)
   Genes: NP_221169.1

10. DPHAPC121
   CoA + C12:1-Medium-chain length Polyhydroxyalkanoate. => (R)-Hydroxydodecanoyl-5-en-CoA + Medium-chain length Polyhydroxyalkanoate growing.  (cytosol)

11. PHAPC141
   (R)-3-hydroxy-cis-myristol-7-eoyl-CoA + Medium-chain length Polyhydroxyalkanoate growing. => CoA + C14:1-Medium-chain length Polyhydroxyalkanoate.  (cytosol)
   Genes: NP_221169.1

12. DPHAPC141
   CoA + C14:1-Medium-chain length Polyhydroxyalkanoate. => (R)-3-hydroxy-cis-myristol-7-eoyl-CoA + Medium-chain length Polyhydroxyalkanoate growing.  (cytosol)

13. PHAPC60
   (R)-Hydroxyhexanoyl-CoA + Medium-chain length Polyhydroxyalkanoate growing. => CoA + C6:0-Medium-chain length Polyhydroxyalkanoate  (cytosol)
   Genes: NP_221169.1

14. DPHAPC60
   CoA + C6:0-Medium-chain length Polyhydroxyalkanoate => (R)-Hydroxyhexanoyl-CoA + Medium-chain length Polyhydroxyalkanoate growing.  (cytosol)

15. PHAPC80
   (R)-Hydroxyoctanoyl-CoA + Medium-chain length Polyhydroxyalkanoate growing. => CoA + C8:0-Medium-chain length Polyhydroxyalkanoate.  (cytosol)
   Genes: NP_221169.1

16. DPHAPC80
   CoA + C8:0-Medium-chain length Polyhydroxyalkanoate. => (R)-Hydroxyoctanoyl-CoA + Medium-chain length Polyhydroxyalkanoate growing.  (cytosol)

Subsystem: PHAs Metabolism